# Mismatch repair - Acetilactobacillus jinshanensis
KEGG pathway lji03430
Organism: Acetilactobacillus jinshanensis (Prokaryotes > Bacteria > Bacilli > Acetilactobacillus)
Derived from the reference map by orthology, which does not show that the pathway is active here.
Class: Genetic Information Processing > Replication and repair

DNA mismatch repair (MMR) is a highly conserved biological pathway that plays a key role in maintaining genomic stability. MMR corrects DNA mismatches generated during DNA replication, thereby preventing mutations from becoming permanent in dividing cells. MMR also suppresses homologous recombination and was recently shown to play a role in DNA damage signaling. Defects in MMR are associated with genome-wide instability, predisposition to certain types of cancer including HNPCC, resistance to certain chemotherapeutic agents, and abnormalities in meiosis and sterility in mammalian systems. The Escherichia coli MMR pathway has been extensively studied and is well characterized. In E. coli, the mismatch-activated MutS-MutL-ATP complex licenses MutH to incise the nearest unmethylated GATC sequence. UvrD and an exonuclease generate a gap. This gap is filled by pol III and DNA ligase. The GATC sites are then methylated by Dam. Several human MMR proteins have been identified based on their homology to E. coli MMR proteins. These include human homologs of MutS and MutL. Although E. coli MutS and MutL proteins are homodimers, human MutS and MutL homologs are heterodimers. The role of hemimethylated dGATC sites as a signal for strand discrimination is not conserved from E. coli to human. Human MMR is presumed to be nick-directed in vivo, and is thought to discriminate daughter and template strands using a strand-specific nick.

Genes
  mutS (ELX58_06435): DNA mismatch repair protein MutS [K03555]
  ELX58_06375: endonuclease MutS2 [K07456]
  mutL (ELX58_06430): DNA mismatch repair endonuclease MutL [K03572]
  ELX58_01150: ATP-dependent DNA helicase [K03657; EC 5.6.2.4]
  pcrA (ELX58_01490): DNA helicase PcrA [K03657; EC 5.6.2.4]
  ELX58_07285: ATP-dependent DNA helicase [K03657; EC 5.6.2.4]
  ELX58_05705: exodeoxyribonuclease VII large subunit [K03601; EC 3.1.11.6]
  ELX58_05700: exodeoxyribonuclease VII small subunit [K03602; EC 3.1.11.6]
  recJ (ELX58_01960): single-stranded-DNA-specific exonuclease RecJ [K07462; EC 3.1.-.-]
  ssb (ELX58_00040): single-stranded DNA-binding protein [K03111]
  ELX58_02290: DNA polymerase III subunit alpha [K02337; EC 2.7.7.7]
  dnaN (ELX58_00010): DNA polymerase III subunit beta [K02338; EC 2.7.7.7]
  dnaX (ELX58_06950): DNA polymerase III subunit gamma/tau [K02343; EC 2.7.7.7]
  holA (ELX58_01910): DNA polymerase III subunit delta [K02340; EC 2.7.7.7]
  holB (ELX58_06925): DNA polymerase III subunit delta' [K02341; EC 2.7.7.7]
  ELX58_06710: exonuclease [K02342; EC 2.7.7.7]
  ELX58_02655: hypothetical protein [K01972; EC 6.5.1.2]
